Cell cycle organisation > mitosis and meiosis > metaphase to anaphase transition > Anaphase-Promoting Complex/Cyclosome (APC/C)-dependent ubiquitination > APC/C E3 ubiquitin protein ligase complex > platform subcomplex > component APC1
Oryza alta, MapMan bin assignment (PLAZA 5.0)

Identifier: 13.3.3.1.1.1.1
Parent bin: Cell cycle organisation > mitosis and meiosis > metaphase to anaphase transition > Anaphase-Promoting Complex/Cyclosome (APC/C)-dependent ubiquitination > APC/C E3 ubiquitin protein ligase complex > platform subcomplex

Genes assigned to this bin (1):
- GWHGAZTO034318
